Folate Metabolism in Agrobacterium albertimagni AOL15
Subsystem of EMBL GEMs Agrobacterium albertimagni AOL15, a genome-scale metabolic model of Agrobacterium albertimagni AOL15. It holds 15 reactions and 11 genes.
The model file names no subsystems; reactions are grouped by the subsystem or pathway that their identifiers have in BiGG, VMH, KEGG or MetaCyc, so a group may be only a fragment of its pathway.

1. Glycolaldehyde dehydrogenase, EC 1.2.1.21
   Glycolaldehyde + H2O + NAD+ -> Glycolate + 2 H+ + NADH  (cytosol)
   Genes: WP_006724484.1

2. 2-amino-4-hydroxy-6-hydroxymethyldihydropteridine diphosphokinase
   ATP + 2 Amino 4 hydroxy 6 hydroxymethyl 7 8 dihydropteridine -> AMP + H+ + 2 Amino 4 hydroxy 6 hydroxymethyl 7 8 dihydropteridine diphosphate  (cytosol)
   Genes: WP_040299942.1

3. Dihydropteroate synthase, EC 2.5.1.15
   4-Aminobenzoate + 2 Amino 4 hydroxy 6 hydroxymethyl 7 8 dihydropteridine diphosphate -> Dihydropteroate + Diphosphate  (cytosol)

4. Methylenetetrahydrofolate dehydrogenase (NADP), EC 1.5.1.5
   5,10-Methylenetetrahydrofolate + NADP+ <-> 5,10-Methenyltetrahydrofolate + NADPH  (cytosol)
   Genes: WP_006726392.1

5. Methenyltetrahydrofolate cyclohydrolase, EC 3.5.4.9
   H2O + 5,10-Methenyltetrahydrofolate <-> 10-Formyltetrahydrofolate + H+  (cytosol)
   Genes: WP_006725690.1 or WP_006726392.1

6. Formyltetrahydrofolate deformylase, EC 3.5.1.10
   10-Formyltetrahydrofolate + H2O -> Formate + H+ + 5,6,7,8-Tetrahydrofolate  (cytosol)
   Genes: WP_006728312.1

7. Formate-tetrahydrofolate ligase, EC 6.3.4.3
   ATP + Formate + 5,6,7,8-Tetrahydrofolate -> 10-Formyltetrahydrofolate + ADP + Phosphate  (cytosol)
   Genes: WP_006725690.1

8. Tetrahydrofolate aminomethyltransferase, EC 2.1.2.10
   H2O + 5,10-Methenyltetrahydrofolate -> 5-Formyltetrahydrofolate + H+  (cytosol)
   Genes: WP_006727508.1

9. Aminomethyltransferase, EC 2.1.2.10
   5-Formyltetrahydrofolate + H+ -> H2O + 5,10-Methenyltetrahydrofolate  (cytosol)
   Genes: WP_006725447.1 or WP_006726841.1

10. 5 formethyltetrahydrofolate cyclo ligase, EC 6.3.3.2
   5-Formyltetrahydrofolate + ATP -> ADP + 5,10-Methenyltetrahydrofolate + Phosphate  (cytosol)
   Genes: WP_006726841.1

11. 5,10-methylenetetrahydrofolate reductase (NADH), EC 1.5.1.20
   2 H+ + 5,10-Methylenetetrahydrofolate + NADH -> 5-Methyltetrahydrofolate + NAD+  (cytosol)
   Genes: WP_006728356.1

12. 5,10-methylenetetrahydrofolate reductase (NADH), EC 1.5.1.20
   H+ + 5,10-Methylenetetrahydrofolate + NADH -> 5-Methyltetrahydrofolate + NAD+  (cytosol)
   Genes: WP_006728356.1

13. 5 10 methylenetetrahydrofolatereductase  NADPH, EC 1.5.1.20
   2 H+ + 5,10-Methylenetetrahydrofolate + NADPH -> 5-Methyltetrahydrofolate + NADP+  (cytosol)
   Genes: WP_006727756.1

14. Dihydrofolate reductase
   7,8-Dihydrofolate + NADP+ <-> NADPH + Folate  (cytosol)

15. Folate reductase, EC 1.5.1.3
   NADPH + Folate -> 7,8-Dihydrofolate + NADP+  (cytosol)
   Genes: WP_006725987.1